AGORA2 Mycobacterium abscessus subsp bolletii BD: Cholesterol metabolism
Organism: Mycobacterium abscessus subsp bolletii BD
3 reactions and 2 genes.
Reactions are grouped by the subsystem they have in other AGORA2 strains.

1. Dimethylallyltranstransferase (DMATT), EC 2.5.1.1
   Dimethylallyl diphosphate + Isopentenyl diphosphate => Geranyl diphosphate + Diphosphate  (cytoplasm)
   Genes: unknown genes and Mycobacterium_abscessus_subsp_bolletii_BD__.RAST.CDS.1937
   Rhea 22411; KEGG R01658; MetaNetX MNXR97512

2. Geranyltranstransferase (GRTT), EC 2.5.1.10
   Geranyl diphosphate + Isopentenyl diphosphate => Farnesyl diphosphate + Diphosphate  (cytoplasm)
   Genes: Mycobacterium_abscessus_subsp_bolletii_BD__.RAST.CDS.4007 or (Mycobacterium_abscessus_subsp_bolletii_BD__.RAST.CDS.1937 and unknown genes
   Rhea 19364; KEGG R02003; MetaNetX MNXR99634

3. Farnesyltranstransferase (FRTT), EC 2.5.1.29
   Farnesyl diphosphate + Isopentenyl diphosphate => 2-trans,6-trans,10-trans-geranylgeranyl diphosphate(3-) + Diphosphate  (cytoplasm)
   Genes: Mycobacterium_abscessus_subsp_bolletii_BD__.RAST.CDS.4007 or Mycobacterium_abscessus_subsp_bolletii_BD__.RAST.CDS.1937
   MetaNetX MNXR55435